# Drug metabolism - cytochrome P450 - Malurus melanocephalus (red-backed fairy wren)
KEGG pathway mmea00982
Organism: Malurus melanocephalus (red-backed fairy wren) (Eukaryotes > Animals > Birds > Passeriformes)
Genes are placed on KEGG's reference pathway by orthology. The organism may not use every step.
Class: Metabolism > Xenobiotics biodegradation and metabolism

[Reactions]
* Morphine (BAN) => Morphine-3-glucuronide. Morphine + UDP-glucuronate <=> Morphine-3-glucuronide + UDP (R08262, EC 2.4.1.17). Catalysed by glucuronosyltransferase: 130580884, 130580887, 130580889, 130576250.
* Morphine (BAN) => Morphine-6-glucuronide. Morphine + UDP-glucuronate <=> Morphine-6-glucuronide + UDP (R08263, EC 2.4.1.17). Catalysed by glucuronosyltransferase: 130580884, 130580887, 130580889, 130576250.
* Codeine (USP) => Codeine-6-glucuronide. UDP-glucuronate + Codeine <=> UDP + Codeine-6-glucuronide (R08261, EC 2.4.1.17). Catalysed by glucuronosyltransferase: 130580884, 130580887, 130580889, 130576250.
* Tamoxifen (INN) => Tamoxifen N-oxide. Tamoxifen + Oxygen + NADPH + H+ <=> Tamoxifen N-oxide + NADP+ + H2O (R08266, EC 1.14.13.8). Catalysed by dimethylaniline monooxygenase (N-oxide forming) / hypotaurine monooxygenase: 130577418, 130577419, 130577436.
* Aldophosphamide => 4-Glutathionyl cyclophosphamide. Aldophosphamide + Glutathione <=> 4-Glutathionyl cyclophosphamide + H2O (R08280, EC 2.5.1.18). Catalysed by glutathione S-transferase: GSTO1 (130581338), 130577085, 130577086, MGST1 (130588957), 130578041, GSTT2B (130578052), MGST3 (130583593), 130578851, 130578887, 130579249, 130579253; prostaglandin-H2 D-isomerase / glutathione transferase: HPGDS (130573821); glutathione S-transferase kappa 1: GSTK1 (130574822).
* Aldophosphamide => Alcophosphamide. Aldophosphamide + NADH + H+ <=> Alcophosphamide + NAD+ (R08281, EC 1.1.1.1). Catalysed by S-(hydroxymethyl)glutathione dehydrogenase / alcohol dehydrogenase: 130573834; alcohol dehydrogenase 1/7: 130585695, 130587997, 130573835.
* Aldophosphamide => Carboxyphosphamide. Aldophosphamide + NAD+ + H2O <=> Carboxyphosphamide + NADH + H+ (R08282, EC 1.2.1.5). Catalysed by aldehyde dehydrogenase (NAD(P)+): 130583327, 130583330.
* Aldophosphamide => Carboxyphosphamide. Aldophosphamide + NADP+ + H2O <=> Carboxyphosphamide + NADPH + H+ (R08283, EC 1.2.1.5). Catalysed by aldehyde dehydrogenase (NAD(P)+): 130583327, 130583330.
* 2-Phenyl-1,3-propanediol monocarbamate => 3-Carbamoyl-2-phenylpropionaldehyde. 2-Phenyl-1,3-propanediol monocarbamate + NAD+ <=> 3-Carbamoyl-2-phenylpropionaldehyde + NADH + H+ (R08306, EC 1.1.1.1). Catalysed by S-(hydroxymethyl)glutathione dehydrogenase / alcohol dehydrogenase: 130573834; alcohol dehydrogenase 1/7: 130585695, 130587997, 130573835.
* 3-Carbamoyl-2-phenylpropionaldehyde => 3-Carbamoyl-2-phenylpropionic acid. 3-Carbamoyl-2-phenylpropionaldehyde + NAD+ + H2O <=> 3-Carbamoyl-2-phenylpropionic acid + NADH + H+ (R08307, EC 1.2.1.5). Catalysed by aldehyde dehydrogenase (NAD(P)+): 130583327, 130583330.
* 4-Hydroxy-5-phenyltetrahydro-1,3-oxazin-2-one => 5-Phenyl-1,3-oxazinane-2,4-dione. 4-Hydroxy-5-phenyltetrahydro-1,3-oxazin-2-one + NAD+ <=> 5-Phenyl-1,3-oxazinane-2,4-dione + NADH + H+ (R08310, EC 1.1.1.1). Catalysed by S-(hydroxymethyl)glutathione dehydrogenase / alcohol dehydrogenase: 130573834; alcohol dehydrogenase 1/7: 130585695, 130587997, 130573835.
* Didemethylcitalopram => Citalopram aldehyde. Didemethylcitalopram + H2O + Oxygen <=> Citalopram aldehyde + Ammonia + Hydrogen peroxide (R08348, EC 1.4.3.4). Catalysed by monoamine oxidase: 130584568, 130584569.
* Citalopram aldehyde => Citalopram propionic acid. Citalopram aldehyde + H2O + Oxygen <=> Citalopram propionic acid + Hydrogen peroxide (R08349, EC 1.2.3.1). Catalysed by aldehyde oxidase: AOX1 (130579149).
* Demethylcitalopram => Citalopram aldehyde. Demethylcitalopram + Oxygen + H2O <=> Citalopram aldehyde + Methylamine + Hydrogen peroxide (R08347, EC 1.4.3.4). Catalysed by monoamine oxidase: 130584568, 130584569.
* Citalopram (USP/INN) => Citalopram aldehyde. Citalopram + Oxygen + H2O <=> Citalopram aldehyde + Dimethylamine + Hydrogen peroxide (R08346, EC 1.4.3.4). Catalysed by monoamine oxidase: 130584568, 130584569.
